MapMan bin: Chromatin organisation > nucleosome remodeling > other chromatin remodeling activities > SMARCAL1-like group
Species: Ceratophyllum demersum
Database: MapMan bin assignment (PLAZA 5.0)
Identifier: 12.4.8.4
Parent bin: Chromatin organisation > nucleosome remodeling > other chromatin remodeling activities
Child terms with annotated genes: Chromatin organisation > nucleosome remodeling > other chromatin remodeling activities > SMARCAL1-like group > chromatin remodeling factor (SMARCAL1) (1)

Chromatin organisation > nucleosome remodeling > other chromatin remodeling activities > SMARCAL1-like group > chromatin remodeling factor (SMARCAL1) (1):
- CDE04G0389
